Inorganic Ion Transport and Metabolism in Thioalkalivibrio sulfidiphilus HL EbGr7 HL EbGR7
Subsystem of EMBL GEMs Thioalkalivibrio sulfidiphilus HL EbGr7 HL EbGR7, a genome-scale metabolic model of Thioalkalivibrio sulfidiphilus HL EbGr7 HL EbGR7. It holds 31 reactions and 21 genes.
The model file names no subsystems; reactions are grouped by the subsystem or pathway that their identifiers have in BiGG, VMH, KEGG or MetaCyc, so a group may be only a fragment of its pathway.

reaction | equation | compartment | EC | gene rule | PMID
ASR: Arsenate reductase | Arsenate + 2 Reduced glutathione => Arsenite + Oxidized glutathione + H2O | cytosol | 1.20.4.1 | WP_012638802.1 | -
CAt6pp: Calcium / sodium antiporter (1:1) | Calcium [cytosol] + Sodium [periplasm] <=> Sodium [cytosol] + Calcium [periplasm] | several | - | WP_012637312.1 | -
CLt3_2pp: Chloride transport out via proton antiport (2:1) (periplasm) | H+ [cytosol] + 2 Chloride [periplasm] => 2 Chloride [cytosol] + H+ [periplasm] | several | - | - | -
COBALT2abcpp: Cobalt (Co+2) ABC transporter (periplasm) | ATP [cytosol] + Co2+ [cytosol] + H2O [cytosol] => ADP [cytosol] + H+ [cytosol] + Phosphate [cytosol] + Co2+ [periplasm] | several | - | WP_012639354.1 | -
CU1Opp: Cuprous Oxidase (Cu+1) | 4 Cu+ + 4 H+ + O2 => 4 Cu2+ + 2 H2O | periplasm | 1.16.3 | WP_012637773.1 | -
CU2tpp: Copper transport in via permease (no H+) | Cu2+ [periplasm] => Cu2+ [cytosol] | several | - | - | -
CU2abcpp: Copper (Cu+2) ABC transporter (periplasm) | ATP [cytosol] + Cu2+ [cytosol] + H2O [cytosol] => ADP [cytosol] + H+ [cytosol] + Phosphate [cytosol] + Cu2+ [periplasm] | several | 3.6.3.4 | WP_012637028.1 or WP_012639354.1 | -
CYANSTpp: Cyanide sulfurtransferase (periplasmic) | Hydrogen cyanide + Thiosulfate => H+ + Sulfite + Thiocyanate | periplasm | 2.8.1.1 | WP_012636846.1 | -
FE2abcpp: Iron (II) transport via ABC system (periplasm) | ATP [cytosol] + H2O [cytosol] + Fe2+ [periplasm] => ADP [cytosol] + Fe2+ [cytosol] + H+ [cytosol] + Phosphate [cytosol] | several | - | WP_041440941.1 | -
FEENTERabcpp: Fe-enterobactin transport via ABC system (periplasm) | ATP [cytosol] + H2O [cytosol] + Fe-enterobactin [periplasm] => ADP [cytosol] + Fe-enterobactin [cytosol] + H+ [cytosol] + Phosphate [cytosol] | several | 3.6.3.34 | - | -
FEENTERR1: Fe-enterobactin reduction (Fe(III)-unloading) | FADH2 + 2 Fe-enterobactin => 2 Enterochelin + FAD + 2 Fe2+ + 2 H+ | cytosol | - | - | -
FEENTERtex: Enterochelin transport (secretion periplasm) | Enterochelin [periplasm] + H+ [periplasm] => H+ [cytosol] + Enterochelin [extracellular space] | several | - | WP_012637068.1 | -
FEROpp: Ferroxidase | 4 Fe2+ + 4 H+ + O2 => 4 Fe3+ + 2 H2O | periplasm | 1.16.3.1 | WP_012637773.1 | -
HG2abcpp: Mercury (Hg+2) ABC transporter (periplasm) | ATP [cytosol] + H2O [cytosol] + Hg2+ [cytosol] => ADP [cytosol] + H+ [cytosol] + Phosphate [cytosol] + Hg2+ [periplasm] | several | - | WP_012639354.1 | -
Kt2pp: Potassium transport in via proton symport (periplasm) | H+ [periplasm] + Potassium [periplasm] => H+ [cytosol] + Potassium [cytosol] | several | - | WP_012636789.1 or (WP_012636789.1 and WP_012636790.1) | -
MG2uabcpp: Magnesium (Mg+2) ABC transporter (ubtake, periplasm) | ATP [cytosol] + H2O [cytosol] + Magnesium [periplasm] => ADP [cytosol] + H+ [cytosol] + Magnesium [cytosol] + Phosphate [cytosol] | several | 3.6.3.2 | WP_012636741.1 or WP_012638559.1 | -
MN2tpp: Manganese transport in via permease (no H+) | Mn2+ [periplasm] => Mn2+ [cytosol] | several | - | - | -
MOBDabcpp: Molybdate transport via ABC system (periplasm) | ATP [cytosol] + H2O [cytosol] + Molybdate [periplasm] => ADP [cytosol] + H+ [cytosol] + Molybdate [cytosol] + Phosphate [cytosol] | several | 3.6.3.29 | - | -
N2Otpp: Nitrious oxide transport (diffusion) | Nitrous oxide [periplasm] <=> Nitrous oxide [cytosol] | several | - | none (spontaneous) | -
NAt3pp: Sodium transport out via proton antiport (cytoplasm to periplasm) | Sodium [cytosol] + H+ [periplasm] => H+ [cytosol] + Sodium [periplasm] | several | - | WP_012637168.1 | -
NH4tpp: Ammonia reversible transport (periplasm) | Ammonium [periplasm] <=> Ammonium [cytosol] | several | - | none (spontaneous) | -
NOtpp: NO transport (diffusion) | Nitric oxide [periplasm] <=> Nitric oxide [cytosol] | several | - | none (spontaneous) | -
O2tpp: O2 transport via diffusion (periplasm) | O2 [periplasm] <=> O2 [cytosol] | several | - | none (spontaneous) | -
PIuabcpp: Phosphate transport via ABC system (uptake, periplasm) | ATP [cytosol] + H2O [cytosol] + Phosphate [periplasm] => ADP [cytosol] + H+ [cytosol] + 2 Phosphate [cytosol] | several | 3.6.3.27 | WP_012639200.1 and WP_012639201.1 and WP_012639202.1 and WP_012639203.1 | -
SO4t2pp: Sulfate transport in via proton symport (periplasm to cytoplasm) | H+ [periplasm] + Sulfate [periplasm] => H+ [cytosol] + Sulfate [cytosol] | several | - | WP_012637192.1 | -
CD2abcpp: Cadmium (Cd+2) ABC transporter (periplasm) | ATP [cytosol] + Cadmium [cytosol] + H2O [cytosol] => ADP [cytosol] + H+ [cytosol] + Phosphate [cytosol] + Cadmium [periplasm] | several | 3.6.3.46 | WP_012639354.1 | -
CD2tpp: Cadmium (+2) transport in via permease (no H+) | Cadmium [periplasm] => Cadmium [cytosol] | several | - | - | -
NI2abcpp: Nickle (Ni+2) ABC transporter (periplasm) | ATP [cytosol] + H2O [cytosol] + Nickel [cytosol] => ADP [cytosol] + H+ [cytosol] + Phosphate [cytosol] + Nickel [periplasm] | several | 3.6.3.24 | WP_012639354.1 | -
NI2tpp: Nickel (+2) transport in via permease (no H+) | Nickel [periplasm] => Nickel [cytosol] | several | - | - | -
ZN2abcpp: Zinc (Zn+2) ABC transporter, efflux (periplasm) | ATP [cytosol] + H2O [cytosol] + Zinc [cytosol] => ADP [cytosol] + H+ [cytosol] + Phosphate [cytosol] + Zinc [periplasm] | several | 3.6.3.5 | WP_012639354.1 | -
ZNabcpp: Zinc (Zn+2) transport via ABC system (periplasm) | ATP [cytosol] + H2O [cytosol] + Zinc [periplasm] => ADP [cytosol] + H+ [cytosol] + Phosphate [cytosol] + Zinc [cytosol] | several | 3.6.3.5 | WP_012639298.1 and WP_012639299.1 and WP_012639300.1 | -